Organism: Dioscorea dumetorum
Source: MapMan bin assignment (PLAZA 5.0)

Asparagine (12):
DDU077G0012, DDU077G0015, DDU138G0015, DDU173G0001, DDU174G0028, DDU272G0507, DDU323G0017, DDU407G0257, DDU409G0035, DDU411G0008, DDU473G0123, DDU550G0487

Acids (60):
DDU430G0029, DDU358G0036, DDU556G0782, DDU122G0009, DDU469G0189, DDU049G0376, DDU314G0383, DDU374G0014, DDU556G0667, DDU205G0010, DDU689G0498, DDU815G0035, DDU801G0031, DDU801G0127, DDU888G0095, DDU906G0006, DDU274G0168, DDU681G0107, DDU470G0024, DDU119G0003, DDU739G0120, DDU002G0493, DDU693G0308, DDU709G0006, DDU784G0034,
DDU145G0011, DDU693G0318, DDU524G0124, DDU145G0050, DDU556G0097, DDU511G0003, DDU066G0019, DDU613G0131, DDU613G0272, DDU477G0192, DDU734G0009, DDU049G0524, DDU292G0007, DDU509G0031, DDU002G0221, DDU903G0017, DDU122G0002, DDU049G0104, DDU274G0305, DDU053G0012, DDU743G0232, DDU693G0451, DDU119G0009, DDU430G0085, DDU469G0284,
DDU550G0632, DDU509G0303, DDU689G0009, DDU556G0569, DDU102G0214, DDU725G0013, DDU680G0012, DDU049G0236, DDU584G0019, DDU273G0098

MapMan bin: Amino acid metabolism > biosynthesis > aspartate family
Identifier: 4.1.2
Parent bin: Amino acid metabolism > biosynthesis
Child terms with annotated genes: Amino acid metabolism > biosynthesis > aspartate family > asparagine (12); Amino acid metabolism > biosynthesis > aspartate family > aspartate-derived amino acids (60)
